# Protein biosynthesis > ribosome biogenesis > small ribosomal subunit (SSU) > SSU proteome > component eS4

Organism: Arabidopsis thaliana
Source: MapMan bin assignment (MapMan store resource 532)

Genes assigned to this bin (3):
- AT2G17360 (Ribosomal protein S4 (RPS4A) family protein)
- AT5G07090 (Ribosomal protein S4 (RPS4A) family protein)
- AT5G58420 (Ribosomal protein S4 (RPS4A) family protein)

Identifier: 17.1.3.1.4
Parent bin: Protein biosynthesis > ribosome biogenesis > small ribosomal subunit (SSU) > SSU proteome
